A KEGG organism pathway
Organism: Nitrosopumilus zosterae (Prokaryotes > Archaea > Nitrososphaerota > Nitrosopumilus)
Genes are placed on KEGG's reference pathway by orthology. The organism may not use every step.

Genes
* NZOSNM25_000429: transcription initiation factor IIB [K03124]
* NZOSNM25_000888: transcription initiation factor IIB [K03124]
* NZOSNM25_000909: transcription initiation factor IIB [K03124]
* NZOSNM25_000918: transcription initiation factor IIB [K03124]
* NZOSNM25_001371: transcription initiation factor IIB [K03124]
* NZOSNM25_001498: transcription factor IIB [K03124]
* NZOSNM25_001557: transcription initiation factor IIB [K03124]
* NZOSNM25_001779: transcription initiation factor IIB [K03124]
* NZOSNM25_002090: transcription initiation factor IIB [K03124]
* NZOSNM25_002098: transcription initiation factor TFIIIB [K03124]
* NZOSNM25_000271: TATA-box-binding protein [K03120]
* NZOSNM25_000908: TATA-box-binding protein [K03120]
* NZOSNM25_001391: TATA-box-binding protein [K03120]
* NZOSNM25_000177: transcription factor [K03136]

The pathway described above: Basal transcription factors - Nitrosopumilus zosterae
KEGG pathway nzt03022
Class: Genetic Information Processing > Transcription
